Iron-sulfur cluster biosynthesis in Granulicella arctica

Class: Cofactor biosynthesis. Proteins placed by automatic annotation (unreviewed entries).

Member: cysteine desulfurase (EC 2.8.1.7). Genes: iscS (HDF17_001204, A0A7Y9PFN0)
  (sulfur carrier)-H + L-cysteine = (sulfur carrier)-SH + L-alanine [RHEA:43892]
